MapMan bin: DNA damage response > mismatch repair (MMR) > MLH1-PMS1 heterodimer > component PMS1
Species: Vanilla planifolia
Database: MapMan bin assignment (PLAZA 5.0)
Identifier: 14.7.2.2
Parent bin: DNA damage response > mismatch repair (MMR) > MLH1-PMS1 heterodimer

Genes assigned to this bin (1):
- HPP92_011379
